brassinosteroids inactivation

Organism: Ricinus communis
Source: CastorbeanCyc enzyme list, placed on PMN pathways by enzyme name (computationally predicted pathway/genome database)

Reactions in order:
1. castasterone + 3'-phosphoadenylyl-sulfate => a castasterone-sulfate + adenosine 3',5'-bisphosphate (EC 2.8.2; RXN-10876)
   no enzyme is linked to this step in the database
2. brassinolide + 3'-phosphoadenylyl-sulfate => a brassinolide sulfate + adenosine 3',5'-bisphosphate (EC 2.8.2; RXN-10875)
   no enzyme is linked to this step in the database
3. brassinolide + UDP-α-D-glucose => brassinolide-23-O-glucoside + UDP + H+ (EC 2.4.1; RXNQT-4397)
   no enzyme is linked to this step in the database
4. castasterone + UDP-α-D-glucose => castasterone-23-O-glucoside + UDP + H+ (EC 2.4.1; RXNQT-4398)
   no enzyme is linked to this step in the database
5. brassinolide + dioxygen + a reduced two electron carrier => 26-hydroxybrassinolide + H2O + an oxidized electron carrier (RXN-11541)
   enzyme: brassinolide C-26 hydroxylase, encoded by 28320.T000005, 30076.T000098, 30169.T000033, 30170.T000421, 30174.T000461, 30174.T000462, 30174.T000463, 30174.T000464, 30174.T000465, 30174.T000467
6. castasterone + dioxygen + a reduced two electron carrier => 26-hydroxycastasterone + H2O + an oxidized electron carrier (EC 1.14.14; RXN-11540)
   enzyme: castasterone C-26 hydroxylase, encoded by 28320.T000005, 30076.T000098, 30169.T000033, 30170.T000421, 30174.T000461, 30174.T000462, 30174.T000463, 30174.T000464, 30174.T000465, 30174.T000467

Genes (10): 28320.T000005, 30076.T000098, 30169.T000033, 30170.T000421, 30174.T000461, 30174.T000462, 30174.T000463, 30174.T000464, 30174.T000465, 30174.T000467

Identifier: PWY-6546
Pathway class: Metabolite Inactivation; Metabolic Clusters; Plant Hormone Degradation
Linked pathways: brassinolide -> brassinosteroid biosynthesis II -> brassinosteroid biosynthesis I; castasterone -> brassinosteroid biosynthesis II -> brassinosteroid biosynthesis I
Evidence in the reference record: experimental
References: PMID 14605216, 16214889

Summary (from the reference record of this pathway):
Brassinosteroids (BR) are growth-promoting plant hormones. Brassinolide is the most active BR, whereas 26-hydroxybrassinolide is an inactive hormone [PMID 14605216]. Two CYP450s have been identified in Arabidopsis to inactivate BR, however via different biochemical mechanisms. CYP734A1 (previously called CYP72B1) was shown, biochemically and genetically, to be a C-26 hydroxylase that inactivates BR by converting brassinolide and castasteron to 26-hydroxybrassinolide and 26-hydroxycastasterone, respectively [PMID 14605216]. CYP72C1 is a homolog of CYP734A1. Although metabolite analysis of CYP72C1 over-expression mutant indicated that brassinolide, castasterone, 6-deoxocastasterone, 3-dehydro-6-deoxoteasterone, 6-deoxotyphasterol and typhasterol are all potential substrates of CYP72C1, no corresponding C-26 hydroxylation products was found [PMID 15773851]. The mode of action for CYP72C1 is unclear. In addition to 26-hydroxylation, BR may be inactivated by 23-O-glucosulation. Over-expression of the Arabidopsis UDP-glucosyltransferase UGT73C5 in Arabidopsis plants led to BR-deficient phenotypes. Feeding the UGT73C5-overexpressing plants with castasterone (CS) and brassinolide (BL) caused a two orders of magnitude increase of 23-O-glucosides of CS and BL. The results suggested a role of glucosylation by UGT73C5 in BR homeostasis [PMID 16214889]. A brassinosteroid sulfotransferase activity was also found in Arabidopsis which indicating another possible route of BR-inactivation [PMID 17039368].
